A KEGG organism pathway
Organism: Novacetimonas hansenii (Prokaryotes > Bacteria > Alphaproteobacteria > Novacetimonas)
Projected from a reference pathway through KEGG orthologs, so not all of it need apply to this organism.

Reactions
  Daidzin => Daidzein. Daidzin + H2O <=> Daidzein + beta-D-Glucose (R13051, EC 3.2.1.21). Catalysed by beta-glucosidase: IFJ82_12905, IFJ82_13620.
  Genistin => Genistein. Genistin + H2O <=> Genistein + beta-D-Glucose (R13052, EC 3.2.1.21). Catalysed by beta-glucosidase: IFJ82_12905, IFJ82_13620.
  Isoquercitrin => Quercetin. Isoquercitrin + H2O <=> Quercetin + beta-D-Glucose (R13065, EC 3.2.1.21). Catalysed by beta-glucosidase: IFJ82_12905, IFJ82_13620.
  Naringenin 7-O-beta-D-glucoside => Naringenin. Naringenin 7-O-beta-D-glucoside + H2O <=> Naringenin + beta-D-Glucose (R13081, EC 3.2.1.21). Catalysed by beta-glucosidase: IFJ82_12905, IFJ82_13620.

The pathway described above: Degradation of flavonoids - Novacetimonas hansenii
KEGG pathway kha00946
Class: Metabolism > Biosynthesis of other secondary metabolites
